Regulon: Kalax.0398s0011 targets (part 3 of 4)
Species: Kalanchoe marnieriana
Database: PlantRegMap
Method: promoter scan with the factor's binding motif, no further support

Genes with the motif in their promoter, continued:
Kalax.0661s0027, Kalax.1549s0001, Kalax.0733s0020, Kalax.0321s0021, Kalax.0037s0134, Kalax.0250s0043, Kalax.0144s0053, Kalax.0045s0152, Kalax.0016s0183, Kalax.1479s0001, Kalax.0287s0040, Kalax.0159s0041, Kalax.1433s0005, Kalax.0054s0122, Kalax.0004s0011, Kalax.0408s0045, Kalax.0666s0012, Kalax.0055s0053, Kalax.0183s0048, Kalax.0462s0008, Kalax.1021s0010, Kalax.0775s0015, Kalax.0849s0007, Kalax.0098s0004, Kalax.0451s0057,
Kalax.0298s0060, Kalax.0181s0043, Kalax.0268s0030, Kalax.0711s0003, Kalax.0034s0018, Kalax.0274s0034, Kalax.0109s0107, Kalax.0713s0011, Kalax.0049s0124, Kalax.0212s0010, Kalax.0222s0033, Kalax.0123s0021, Kalax.0351s0008, Kalax.0037s0125, Kalax.0742s0011, Kalax.0034s0153, Kalax.0086s0031, Kalax.1137s0002, Kalax.1559s0004, Kalax.0019s0093, Kalax.0014s0100, Kalax.0016s0076, Kalax.0508s0009, Kalax.0477s0006, Kalax.0852s0012,
Kalax.0928s0020, Kalax.0060s0073, Kalax.0712s0004, Kalax.0084s0087, Kalax.0569s0005, Kalax.1128s0002, Kalax.1584s0001, Kalax.1041s0006, Kalax.0108s0002, Kalax.1558s0004, Kalax.1299s0004, Kalax.1448s0001, Kalax.0060s0069, Kalax.0073s0037, Kalax.0009s0001, Kalax.0451s0046, Kalax.0173s0015, Kalax.0109s0055, Kalax.0062s0072, Kalax.0215s0048, Kalax.0357s0002, Kalax.0862s0009, Kalax.0537s0018, Kalax.0039s0172, Kalax.0661s0017,
Kalax.1472s0008, Kalax.0416s0009, Kalax.0043s0051, Kalax.0729s0016, Kalax.0397s0007, Kalax.0262s0023, Kalax.0237s0029, Kalax.0191s0053, Kalax.0442s0003, Kalax.0026s0013, Kalax.0541s0023, Kalax.0557s0013, Kalax.0503s0020, Kalax.0055s0131, Kalax.0690s0001, Kalax.0979s0009, Kalax.0603s0019, Kalax.0244s0049, Kalax.0137s0076, Kalax.0236s0023, Kalax.0930s0011, Kalax.0163s0042, Kalax.0497s0019, Kalax.0048s0083, Kalax.0232s0021,
Kalax.0320s0024, Kalax.0739s0013, Kalax.0047s0050, Kalax.0002s0123, Kalax.0258s0065, Kalax.0058s0076, Kalax.0066s0081, Kalax.0011s0074, Kalax.0752s0024, Kalax.0009s0126, Kalax.0572s0014, Kalax.0830s0004, Kalax.0018s0059, Kalax.0168s0029, Kalax.0597s0014, Kalax.1345s0005, Kalax.0779s0008, Kalax.0038s0086, Kalax.0172s0012, Kalax.1319s0003, Kalax.0170s0029, Kalax.0596s0036, Kalax.0541s0024, Kalax.0240s0024, Kalax.0170s0002,
Kalax.0518s0009, Kalax.0291s0024, Kalax.0133s0059, Kalax.0025s0122, Kalax.0688s0016, Kalax.0827s0011, Kalax.1395s0002, Kalax.0140s0025, Kalax.0116s0068, Kalax.0015s0158, Kalax.1921s0002, Kalax.0027s0055, Kalax.0121s0023, Kalax.0034s0093, Kalax.0067s0112, Kalax.1143s0007, Kalax.1658s0001, Kalax.0041s0116, Kalax.0006s0153, Kalax.0905s0010, Kalax.0128s0074, Kalax.0566s0027, Kalax.1224s0003, Kalax.0145s0020, Kalax.1163s0002,
Kalax.0035s0113, Kalax.0218s0066, Kalax.0733s0011, Kalax.1199s0002, Kalax.0526s0002, Kalax.0899s0015, Kalax.1308s0004, Kalax.0158s0075, Kalax.0079s0071, Kalax.1657s0001, Kalax.0790s0014, Kalax.0653s0014, Kalax.0016s0006, Kalax.0618s0012, Kalax.0070s0070, Kalax.1319s0002, Kalax.0216s0033, Kalax.0203s0009, Kalax.0449s0013, Kalax.0572s0023, Kalax.1180s0007, Kalax.0010s0261, Kalax.0126s0034, Kalax.0330s0040, Kalax.1423s0007,
Kalax.1499s0001, Kalax.0017s0220, Kalax.0283s0017, Kalax.0420s0020, Kalax.0035s0115, Kalax.0150s0074, Kalax.0052s0027, Kalax.0719s0004, Kalax.0554s0012, Kalax.0487s0034, Kalax.0041s0056, Kalax.0889s0015, Kalax.0082s0055, Kalax.0995s0010, Kalax.0209s0055, Kalax.0169s0052, Kalax.0413s0022, Kalax.1118s0005, Kalax.0147s0057, Kalax.0618s0011, Kalax.0554s0028, Kalax.0629s0012, Kalax.0204s0072, Kalax.0099s0040, Kalax.0075s0045,
Kalax.0854s0013, Kalax.0677s0012, Kalax.0130s0091, Kalax.0130s0041, Kalax.0843s0007, Kalax.0017s0026, Kalax.0419s0010, Kalax.0066s0072, Kalax.1698s0005, Kalax.0421s0043, Kalax.0103s0004, Kalax.0030s0096, Kalax.1216s0006, Kalax.0148s0021, Kalax.0001s0082, Kalax.0796s0010, Kalax.0239s0011, Kalax.0006s0121, Kalax.0058s0115, Kalax.1150s0006, Kalax.0149s0031, Kalax.0632s0014, Kalax.0637s0007, Kalax.0310s0007, Kalax.1092s0013,
Kalax.0063s0124, Kalax.0205s0050, Kalax.1428s0003, Kalax.0846s0012, Kalax.0056s0028, Kalax.0295s0006, Kalax.0898s0010, Kalax.0234s0058, Kalax.0202s0053, Kalax.0051s0075, Kalax.0034s0077, Kalax.0726s0021, Kalax.0585s0017, Kalax.0329s0035, Kalax.0012s0115, Kalax.0042s0122, Kalax.0160s0001, Kalax.0232s0005, Kalax.0072s0070, Kalax.0127s0042, Kalax.0277s0052, Kalax.0293s0024, Kalax.1145s0004, Kalax.0033s0058, Kalax.0006s0256,
Kalax.0187s0013, Kalax.0677s0018, Kalax.0598s0014, Kalax.0047s0036, Kalax.0423s0004, Kalax.0045s0063, Kalax.0015s0139, Kalax.2221s0001, Kalax.0156s0023, Kalax.0930s0010, Kalax.0542s0013, Kalax.0357s0025, Kalax.0036s0047, Kalax.0395s0021, Kalax.0024s0180, Kalax.1272s0003, Kalax.0295s0025, Kalax.0014s0179, Kalax.0001s0248, Kalax.0423s0020, Kalax.0300s0043, Kalax.0001s0243, Kalax.0029s0002, Kalax.0974s0004, Kalax.0253s0024,
Kalax.0505s0013, Kalax.0035s0051, Kalax.0660s0022, Kalax.0118s0053, Kalax.0058s0112, Kalax.0017s0082, Kalax.1524s0005, Kalax.0129s0057, Kalax.0186s0022, Kalax.0678s0009, Kalax.0573s0019, Kalax.0855s0007, Kalax.0137s0078, Kalax.0002s0263, Kalax.0084s0097, Kalax.0162s0060, Kalax.1073s0008, Kalax.1006s0007, Kalax.0144s0038, Kalax.0186s0060, Kalax.0485s0015, Kalax.0502s0025, Kalax.0038s0159, Kalax.0811s0009, Kalax.0004s0243,
Kalax.0441s0015, Kalax.0273s0011, Kalax.0174s0045, Kalax.0568s0029, Kalax.0034s0031, Kalax.0150s0063, Kalax.0014s0007, Kalax.0828s0010, Kalax.0437s0012, Kalax.0040s0088, Kalax.1129s0010, Kalax.0421s0032, Kalax.0235s0025, Kalax.0568s0010, Kalax.1042s0006, Kalax.0332s0019, Kalax.0027s0091, Kalax.0230s0014, Kalax.0048s0118, Kalax.0877s0008, Kalax.0311s0047, Kalax.0030s0147, Kalax.0109s0005, Kalax.0042s0077, Kalax.0133s0069,
Kalax.0117s0036, Kalax.0012s0194, Kalax.0281s0009, Kalax.0279s0006, Kalax.0750s0006, Kalax.0654s0006, Kalax.0118s0073, Kalax.0012s0001, Kalax.0758s0004, Kalax.0361s0039, Kalax.0794s0009, Kalax.0983s0008, Kalax.0237s0016, Kalax.0259s0034, Kalax.0858s0005, Kalax.0475s0004, Kalax.0905s0003, Kalax.1057s0003, Kalax.0237s0015, Kalax.0014s0120, Kalax.1296s0004, Kalax.0059s0088, Kalax.0958s0005, Kalax.0377s0040, Kalax.0274s0016,
Kalax.0056s0144, Kalax.0308s0028, Kalax.0010s0019, Kalax.0051s0089, Kalax.1096s0010, Kalax.0973s0007, Kalax.0421s0048, Kalax.0016s0028, Kalax.0353s0018, Kalax.0136s0097, Kalax.0143s0035, Kalax.0902s0010, Kalax.0399s0007, Kalax.1139s0001, Kalax.1137s0004, Kalax.1424s0005, Kalax.0058s0031, Kalax.0329s0017, Kalax.0206s0045, Kalax.0065s0002, Kalax.0399s0039, Kalax.0089s0038, Kalax.1319s0010, Kalax.0588s0013, Kalax.0314s0034,
Kalax.0056s0114, Kalax.0095s0082, Kalax.0446s0004, Kalax.0167s0009, Kalax.0363s0039, Kalax.0057s0044, Kalax.0036s0032, Kalax.0476s0024, Kalax.0136s0084, Kalax.0232s0035, Kalax.0086s0104, Kalax.0001s0169, Kalax.0030s0019, Kalax.0008s0211, Kalax.1608s0001, Kalax.0407s0022, Kalax.0317s0024, Kalax.0155s0023, Kalax.0462s0037, Kalax.0005s0156, Kalax.0492s0025, Kalax.0018s0133, Kalax.0029s0119, Kalax.0746s0017, Kalax.0012s0180,
Kalax.0662s0007, Kalax.0086s0021, Kalax.1377s0001, Kalax.0205s0035, Kalax.0022s0131, Kalax.0189s0030, Kalax.0006s0168, Kalax.0403s0012, Kalax.0665s0008, Kalax.0270s0021, Kalax.0702s0009, Kalax.0027s0143, Kalax.0067s0035, Kalax.0117s0083, Kalax.0756s0008, Kalax.0026s0182, Kalax.0044s0101, Kalax.2022s0001, Kalax.0605s0009, Kalax.0254s0010, Kalax.0878s0003, Kalax.1232s0003, Kalax.0189s0035, Kalax.0010s0210, Kalax.0394s0051,
Kalax.0279s0023, Kalax.0033s0139, Kalax.0316s0024, Kalax.1051s0010, Kalax.1149s0001, Kalax.0527s0005, Kalax.0097s0081, Kalax.0399s0034, Kalax.0032s0009, Kalax.0294s0021, Kalax.0441s0036, Kalax.0229s0008, Kalax.0129s0031, Kalax.0270s0026, Kalax.1307s0001, Kalax.0375s0038, Kalax.0114s0052, Kalax.0164s0005, Kalax.0017s0086, Kalax.0154s0018, Kalax.0293s0007, Kalax.0002s0264, Kalax.0078s0019, Kalax.0653s0013, Kalax.0267s0018,
Kalax.0760s0010, Kalax.0070s0012, Kalax.0038s0025, Kalax.0034s0193, Kalax.0156s0049, Kalax.0330s0036, Kalax.0298s0057, Kalax.0059s0044, Kalax.0237s0012, Kalax.0066s0087, Kalax.0324s0033, Kalax.0002s0243, Kalax.0964s0002, Kalax.0279s0058, Kalax.0419s0014, Kalax.0348s0025, Kalax.1594s0001, Kalax.1281s0004, Kalax.0457s0010, Kalax.0366s0032, Kalax.0304s0036, Kalax.0206s0061, Kalax.0205s0007, Kalax.0019s0154, Kalax.0053s0009,
Kalax.0603s0002, Kalax.0027s0100, Kalax.0064s0110, Kalax.0298s0019, Kalax.0175s0042, Kalax.0372s0014, Kalax.0285s0017, Kalax.0021s0037, Kalax.0069s0025, Kalax.0081s0070, Kalax.0037s0010, Kalax.0880s0009, Kalax.0410s0040, Kalax.1664s0003, Kalax.0779s0014, Kalax.0393s0030, Kalax.0227s0027, Kalax.0094s0011, Kalax.0263s0028, Kalax.0091s0090, Kalax.0588s0019, Kalax.0099s0043, Kalax.0162s0091, Kalax.0449s0024, Kalax.0390s0002,
Kalax.0111s0037, Kalax.1512s0001, Kalax.0098s0029, Kalax.0573s0012, Kalax.0573s0017, Kalax.1425s0002, Kalax.0152s0038, Kalax.0344s0013, Kalax.0007s0007, Kalax.0441s0053, Kalax.0012s0183, Kalax.0308s0035, Kalax.0275s0017, Kalax.0342s0007, Kalax.0177s0085, Kalax.1633s0001, Kalax.0019s0025, Kalax.0159s0035, Kalax.0215s0004, Kalax.0085s0090, Kalax.0998s0008, Kalax.0704s0005, Kalax.0002s0084, Kalax.0841s0009, Kalax.0401s0008,
Kalax.1191s0006, Kalax.0617s0005, Kalax.1278s0003, Kalax.0247s0049, Kalax.0102s0095, Kalax.0008s0108, Kalax.0351s0022, Kalax.0574s0004, Kalax.0178s0075, Kalax.0481s0002, Kalax.1459s0004, Kalax.0005s0028, Kalax.0317s0007, Kalax.0034s0029, Kalax.0069s0058, Kalax.0703s0008, Kalax.1006s0012, Kalax.0036s0122, Kalax.0391s0015, Kalax.0706s0020, Kalax.1363s0003, Kalax.0038s0135, Kalax.0117s0106, Kalax.0131s0047, Kalax.0201s0046,
Kalax.0049s0088, Kalax.0016s0033, Kalax.0162s0006, Kalax.0148s0003, Kalax.0618s0019, Kalax.0879s0011, Kalax.0008s0021, Kalax.0474s0025, Kalax.0103s0087, Kalax.0147s0039, Kalax.1382s0002, Kalax.0054s0030, Kalax.0181s0032, Kalax.0030s0060, Kalax.0004s0268, Kalax.0555s0020, Kalax.0016s0049, Kalax.0135s0016, Kalax.0296s0015, Kalax.0336s0006, Kalax.1551s0004, Kalax.0213s0027, Kalax.0107s0050, Kalax.0135s0054, Kalax.0044s0035,
Kalax.0187s0032, Kalax.0029s0089, Kalax.0282s0024, Kalax.1026s0011, Kalax.0062s0103, Kalax.0364s0025, Kalax.0767s0016, Kalax.1131s0006, Kalax.0292s0020, Kalax.0469s0007, Kalax.1176s0008, Kalax.0297s0032, Kalax.0822s0012, Kalax.0200s0031, Kalax.0265s0044, Kalax.0081s0082, Kalax.0822s0003, Kalax.0851s0002, Kalax.0526s0014, Kalax.0757s0003, Kalax.0035s0109, Kalax.0544s0030, Kalax.0117s0082, Kalax.0010s0122, Kalax.0657s0005,
Kalax.0573s0001, Kalax.1167s0007, Kalax.0407s0032, Kalax.0372s0034, Kalax.0755s0010, Kalax.0710s0003, Kalax.1126s0002, Kalax.0053s0005, Kalax.0007s0191, Kalax.0290s0007, Kalax.0292s0019, Kalax.0419s0033, Kalax.0254s0023, Kalax.0087s0026, Kalax.0202s0019, Kalax.0179s0082, Kalax.0470s0031, Kalax.0022s0031, Kalax.0017s0114, Kalax.0018s0054, Kalax.0052s0024, Kalax.0884s0018, Kalax.0029s0164, Kalax.0785s0025, Kalax.0872s0004,
Kalax.0206s0068, Kalax.0205s0008, Kalax.0090s0028, Kalax.0634s0002, Kalax.0552s0012, Kalax.0232s0040, Kalax.0163s0005, Kalax.0101s0045, Kalax.0352s0013, Kalax.0300s0050, Kalax.0007s0117, Kalax.1523s0003, Kalax.0140s0097, Kalax.0005s0165, Kalax.0693s0005, Kalax.0016s0121, Kalax.0379s0018, Kalax.0311s0046, Kalax.0021s0001, Kalax.0901s0008, Kalax.0111s0074, Kalax.0949s0012, Kalax.0119s0025, Kalax.0178s0050, Kalax.0962s0009,
Kalax.0385s0011, Kalax.0277s0060, Kalax.0483s0023, Kalax.0584s0010, Kalax.0049s0138, Kalax.0893s0004, Kalax.1176s0003, Kalax.0153s0058, Kalax.0237s0021, Kalax.0105s0045, Kalax.0248s0037, Kalax.0755s0013, Kalax.0036s0084, Kalax.1126s0001, Kalax.0331s0012, Kalax.0148s0036, Kalax.0991s0006, Kalax.1168s0006, Kalax.0225s0018, Kalax.0185s0003, Kalax.0833s0014, Kalax.0664s0008, Kalax.0052s0028, Kalax.0208s0047, Kalax.0687s0013,
Kalax.0402s0024, Kalax.0077s0085, Kalax.0236s0041, Kalax.0765s0016, Kalax.0028s0121, Kalax.0110s0023, Kalax.0058s0033, Kalax.0578s0010, Kalax.0003s0002, Kalax.0280s0024, Kalax.0482s0008, Kalax.0218s0006, Kalax.0326s0021, Kalax.0709s0007, Kalax.0192s0022, Kalax.0427s0026, Kalax.0021s0073, Kalax.0493s0041, Kalax.0742s0004, Kalax.0614s0007, Kalax.0579s0026, Kalax.0042s0091, Kalax.0046s0010, Kalax.0335s0018, Kalax.0215s0008,
Kalax.0179s0001, Kalax.0156s0013, Kalax.0180s0045, Kalax.0225s0046, Kalax.0004s0074, Kalax.0660s0028, Kalax.0031s0062, Kalax.0011s0042, Kalax.0275s0041, Kalax.0107s0026, Kalax.0211s0033, Kalax.0347s0048, Kalax.0239s0047, Kalax.0186s0027, Kalax.0170s0031, Kalax.0001s0147, Kalax.0135s0033, Kalax.1261s0010, Kalax.0258s0075, Kalax.0523s0009, Kalax.0814s0009, Kalax.0015s0134, Kalax.0291s0016, Kalax.0022s0032, Kalax.0203s0031,
Kalax.0174s0058, Kalax.0290s0012, Kalax.0001s0146, Kalax.0544s0024, Kalax.0222s0049, Kalax.0032s0025, Kalax.0796s0009, Kalax.0017s0219, Kalax.0126s0071, Kalax.0220s0047, Kalax.0042s0051, Kalax.1443s0003, Kalax.0007s0092, Kalax.1594s0003, Kalax.1436s0004, Kalax.0445s0041, Kalax.0402s0029, Kalax.0860s0013, Kalax.0163s0033, Kalax.0073s0006, Kalax.0327s0039, Kalax.0825s0007, Kalax.0046s0106, Kalax.0106s0074, Kalax.0026s0118,
Kalax.0111s0040, Kalax.0156s0010, Kalax.0006s0251, Kalax.1173s0001, Kalax.0085s0119, Kalax.0009s0107, Kalax.0129s0029, Kalax.0564s0020, Kalax.0029s0032, Kalax.0002s0024, Kalax.0054s0068, Kalax.0007s0225, Kalax.0398s0016, Kalax.0016s0087, Kalax.0981s0007, Kalax.0304s0037, Kalax.0703s0009, Kalax.0117s0092, Kalax.0014s0145, Kalax.0118s0001, Kalax.0061s0148, Kalax.0545s0018, Kalax.0982s0006, Kalax.0382s0006, Kalax.1496s0003,
Kalax.0082s0049, Kalax.1265s0002, Kalax.1074s0010, Kalax.0278s0013, Kalax.0520s0008, Kalax.0341s0031, Kalax.0833s0021, Kalax.0342s0035, Kalax.0298s0072, Kalax.0351s0043, Kalax.0273s0057, Kalax.1239s0007, Kalax.0187s0004, Kalax.0745s0017, Kalax.0368s0018, Kalax.0407s0017, Kalax.0872s0016, Kalax.0184s0043, Kalax.1495s0006, Kalax.0012s0247, Kalax.0277s0017, Kalax.0039s0049, Kalax.0720s0020, Kalax.0140s0061, Kalax.1191s0010,
Kalax.0130s0062, Kalax.0361s0013, Kalax.0408s0017, Kalax.0760s0014, Kalax.0505s0015, Kalax.0913s0009, Kalax.0032s0027, Kalax.0104s0042, Kalax.0056s0102, Kalax.0532s0028, Kalax.0208s0017, Kalax.1191s0004, Kalax.0458s0019, Kalax.0562s0011, Kalax.0185s0026, Kalax.1206s0004, Kalax.0049s0025, Kalax.1591s0003, Kalax.0776s0009, Kalax.0491s0022, Kalax.0596s0005, Kalax.0170s0053, Kalax.0278s0019, Kalax.0001s0197, Kalax.0522s0041,
Kalax.0115s0075, Kalax.0130s0017, Kalax.0195s0016, Kalax.0725s0008, Kalax.0685s0019, Kalax.0015s0001, Kalax.0445s0011, Kalax.1332s0004, Kalax.0030s0068, Kalax.0493s0058, Kalax.0166s0064, Kalax.0427s0022, Kalax.0034s0164, Kalax.0049s0101, Kalax.0327s0001, Kalax.0680s0016, Kalax.0657s0001, Kalax.0161s0052, Kalax.0873s0023, Kalax.0092s0049, Kalax.0268s0046, Kalax.0149s0030, Kalax.0503s0028, Kalax.0847s0005, Kalax.0095s0063,
Kalax.0193s0063, Kalax.0103s0014, Kalax.0238s0071, Kalax.0078s0045, Kalax.0220s0030, Kalax.0030s0105, Kalax.0047s0056, Kalax.0038s0016, Kalax.0351s0018, Kalax.0079s0010, Kalax.0050s0033, Kalax.1422s0001, Kalax.0035s0048, Kalax.0586s0022, Kalax.0074s0004, Kalax.0152s0027, Kalax.1322s0004, Kalax.1331s0002, Kalax.0084s0009, Kalax.0130s0042, Kalax.0009s0159, Kalax.0113s0053, Kalax.0109s0004, Kalax.0169s0060, Kalax.0030s0038,
Kalax.0907s0013, Kalax.0052s0092, Kalax.0139s0058, Kalax.0096s0078, Kalax.0769s0007, Kalax.0018s0142, Kalax.0168s0073, Kalax.0903s0013, Kalax.0002s0156, Kalax.0334s0038, Kalax.1235s0006, Kalax.0952s0002, Kalax.0050s0068, Kalax.0989s0004, Kalax.0638s0012, Kalax.0267s0026, Kalax.0667s0024, Kalax.0280s0008, Kalax.0581s0021, Kalax.0022s0089, Kalax.0018s0153, Kalax.0030s0145, Kalax.0364s0031, Kalax.1203s0007, Kalax.0004s0150,
Kalax.0227s0021, Kalax.0791s0002, Kalax.0714s0001, Kalax.0247s0026, Kalax.1035s0006, Kalax.0271s0017, Kalax.0598s0009, Kalax.0013s0046, Kalax.0136s0071, Kalax.0095s0061, Kalax.0022s0193, Kalax.0088s0012, Kalax.0505s0014, Kalax.0022s0150, Kalax.0493s0008, Kalax.0049s0150, Kalax.0622s0012, Kalax.1276s0007, Kalax.0033s0083, Kalax.0112s0013, Kalax.0152s0070, Kalax.0038s0120, Kalax.0489s0003, Kalax.0470s0013, Kalax.0305s0036,
Kalax.0797s0013, Kalax.0820s0010, Kalax.0891s0009, Kalax.0799s0005, Kalax.0065s0039, Kalax.0001s0202, Kalax.0024s0134, Kalax.0150s0052, Kalax.0051s0064, Kalax.0078s0041, Kalax.0016s0067, Kalax.0042s0086, Kalax.0546s0001, Kalax.0133s0044, Kalax.0006s0014, Kalax.1218s0009, Kalax.0040s0073, Kalax.0384s0035, Kalax.0080s0004, Kalax.0308s0012, Kalax.0007s0213, Kalax.1095s0010, Kalax.0414s0028, Kalax.0372s0031, Kalax.0033s0056,
Kalax.0012s0109, Kalax.0189s0050, Kalax.0104s0082, Kalax.0037s0095, Kalax.0027s0164, Kalax.0259s0013, Kalax.1222s0006, Kalax.0248s0064, Kalax.0258s0043, Kalax.0164s0064, Kalax.0410s0023, Kalax.0013s0152, Kalax.0033s0140, Kalax.0337s0021, Kalax.0104s0065, Kalax.0818s0012, Kalax.0860s0014, Kalax.0088s0026, Kalax.0022s0119, Kalax.1556s0002, Kalax.0005s0151, Kalax.0038s0171, Kalax.0415s0014, Kalax.0279s0012, Kalax.0212s0005,
Kalax.0083s0042, Kalax.0008s0031, Kalax.0270s0017, Kalax.0543s0010, Kalax.0949s0010, Kalax.0130s0025, Kalax.0540s0002, Kalax.0013s0220, Kalax.0263s0014, Kalax.0149s0012, Kalax.0555s0029, Kalax.0648s0006, Kalax.0300s0034, Kalax.0005s0202, Kalax.0103s0085, Kalax.1041s0010, Kalax.0277s0030, Kalax.0330s0004, Kalax.0156s0052, Kalax.0016s0123, Kalax.0211s0017, Kalax.0003s0036, Kalax.0038s0002, Kalax.0292s0001, Kalax.0307s0037,
Kalax.0758s0013, Kalax.0088s0082, Kalax.0279s0004, Kalax.0385s0031, Kalax.0089s0049, Kalax.0044s0047, Kalax.0416s0034, Kalax.0682s0015, Kalax.0006s0221, Kalax.0119s0056, Kalax.0121s0059, Kalax.0348s0028, Kalax.0312s0011, Kalax.0643s0025, Kalax.0036s0062, Kalax.0078s0067, Kalax.0558s0003, Kalax.0714s0006, Kalax.0248s0048, Kalax.0100s0080, Kalax.0522s0039, Kalax.1155s0001, Kalax.0035s0097, Kalax.0635s0014, Kalax.0008s0105,
Kalax.0001s0123, Kalax.0881s0007, Kalax.0307s0039, Kalax.0241s0056, Kalax.0044s0116, Kalax.0012s0186, Kalax.0092s0034, Kalax.0141s0071, Kalax.0336s0053, Kalax.0741s0021, Kalax.0047s0069, Kalax.0122s0004, Kalax.0644s0018, Kalax.0346s0009, Kalax.0172s0046, Kalax.0210s0013, Kalax.1385s0003, Kalax.0510s0005, Kalax.0250s0022, Kalax.0282s0031, Kalax.0005s0093, Kalax.0451s0063, Kalax.0724s0015, Kalax.1790s0002, Kalax.0053s0041,
Kalax.0298s0023, Kalax.0156s0014, Kalax.0131s0081, Kalax.0938s0012, Kalax.0157s0058, Kalax.0003s0241, Kalax.0810s0020, Kalax.1103s0001, Kalax.0140s0027, Kalax.0057s0136, Kalax.0185s0007, Kalax.0230s0040, Kalax.0060s0115, Kalax.1602s0001, Kalax.1083s0010, Kalax.0557s0007, Kalax.0208s0011, Kalax.0254s0027, Kalax.0254s0038, Kalax.1368s0004, Kalax.0297s0040, Kalax.0236s0055, Kalax.1059s0002, Kalax.0112s0064, Kalax.0298s0040,
Kalax.0531s0011, Kalax.0471s0025, Kalax.0329s0008, Kalax.0210s0069, Kalax.0356s0009, Kalax.0796s0004, Kalax.0030s0027, Kalax.0177s0037, Kalax.0019s0033, Kalax.1083s0001, Kalax.0004s0190, Kalax.0267s0008, Kalax.0405s0011, Kalax.0710s0025, Kalax.0119s0008, Kalax.0545s0019, Kalax.0002s0060, Kalax.0267s0012, Kalax.0142s0048, Kalax.0704s0020, Kalax.0252s0020, Kalax.0110s0068, Kalax.0124s0023, Kalax.0350s0022, Kalax.0111s0075,
Kalax.0027s0004, Kalax.0269s0043, Kalax.0005s0280, Kalax.0953s0001, Kalax.0026s0150, Kalax.0475s0016, Kalax.0050s0111, Kalax.0300s0041, Kalax.0023s0058, Kalax.0616s0006, Kalax.0530s0002, Kalax.0109s0067, Kalax.0208s0018, Kalax.0005s0125, Kalax.0002s0265, Kalax.0229s0073, Kalax.0132s0053, Kalax.0045s0092, Kalax.0200s0036, Kalax.0905s0018, Kalax.0597s0004, Kalax.0314s0036, Kalax.0003s0196, Kalax.0534s0022, Kalax.0017s0043,
Kalax.0007s0011, Kalax.0394s0046, Kalax.0114s0106, Kalax.0073s0095, Kalax.0339s0003, Kalax.0032s0160, Kalax.1031s0018, Kalax.0101s0046, Kalax.0067s0106, Kalax.0177s0044, Kalax.0765s0010, Kalax.0450s0042, Kalax.0294s0014, Kalax.0277s0064, Kalax.0162s0029, Kalax.0747s0026, Kalax.0782s0009, Kalax.0145s0041, Kalax.0162s0043, Kalax.0013s0087, Kalax.1437s0002, Kalax.1245s0006, Kalax.0397s0002, Kalax.0378s0020, Kalax.0006s0062,
Kalax.0090s0014, Kalax.1140s0004, Kalax.1863s0001, Kalax.1039s0003, Kalax.0017s0056, Kalax.0099s0080, Kalax.0068s0050, Kalax.0042s0100, Kalax.0092s0003, Kalax.0284s0022, Kalax.0292s0025, Kalax.1624s0002, Kalax.0019s0168, Kalax.0082s0091, Kalax.0137s0059, Kalax.0277s0063, Kalax.0751s0004, Kalax.0943s0003, Kalax.0044s0057, Kalax.0070s0015, Kalax.0075s0077, Kalax.0601s0014, Kalax.0138s0019, Kalax.0036s0137, Kalax.0792s0008,
Kalax.0550s0002, Kalax.0125s0061, Kalax.0164s0027, Kalax.1237s0001, Kalax.0310s0009, Kalax.0034s0063, Kalax.0009s0012, Kalax.0577s0010, Kalax.0451s0052, Kalax.0646s0026, Kalax.0520s0022, Kalax.0833s0017, Kalax.0173s0011, Kalax.0003s0229, Kalax.0614s0024, Kalax.0515s0022, Kalax.0413s0008, Kalax.0725s0006, Kalax.0409s0037, Kalax.0608s0037, Kalax.0410s0034, Kalax.0057s0010, Kalax.0052s0126, Kalax.0204s0062, Kalax.0019s0136,
Kalax.0019s0036, Kalax.1176s0004, Kalax.0845s0011, Kalax.0591s0022, Kalax.1394s0006, Kalax.0049s0026, Kalax.1025s0009, Kalax.0449s0019, Kalax.0008s0151, Kalax.0170s0039, Kalax.0528s0012, Kalax.0042s0110, Kalax.0042s0007, Kalax.0298s0024, Kalax.0034s0161, Kalax.1074s0001, Kalax.0028s0109, Kalax.0669s0006, Kalax.0091s0059, Kalax.0862s0010, Kalax.0026s0189, Kalax.0072s0098, Kalax.0100s0044, Kalax.0038s0005, Kalax.0187s0015,
Kalax.0497s0021, Kalax.0028s0173, Kalax.0002s0297, Kalax.0001s0189, Kalax.0761s0002, Kalax.0162s0104, Kalax.0365s0011, Kalax.0525s0016, Kalax.0043s0049, Kalax.0592s0005, Kalax.0266s0009, Kalax.0009s0233, Kalax.1397s0006, Kalax.0026s0039, Kalax.0316s0041, Kalax.0133s0034, Kalax.0174s0057, Kalax.0021s0076, Kalax.0055s0058, Kalax.0487s0023, Kalax.0688s0015, Kalax.0008s0001, Kalax.0343s0011, Kalax.0600s0011, Kalax.0364s0027,
Kalax.0161s0041, Kalax.0027s0050, Kalax.0011s0171, Kalax.0011s0066, Kalax.0053s0093, Kalax.0035s0041, Kalax.0018s0146, Kalax.0293s0022, Kalax.0471s0024, Kalax.0036s0067, Kalax.0467s0021, Kalax.0836s0002, Kalax.0048s0096, Kalax.0108s0066, Kalax.0056s0118, Kalax.0024s0029, Kalax.0501s0020, Kalax.0261s0038, Kalax.0503s0013, Kalax.0163s0007, Kalax.0016s0214, Kalax.0448s0038, Kalax.0076s0019, Kalax.0067s0127, Kalax.0440s0019,
Kalax.1670s0007, Kalax.0033s0077, Kalax.0140s0063, Kalax.0008s0118, Kalax.0349s0010, Kalax.0274s0032, Kalax.0183s0012, Kalax.0114s0092, Kalax.0002s0150, Kalax.0561s0007, Kalax.1222s0002, Kalax.0248s0003, Kalax.0136s0114, Kalax.0088s0008, Kalax.2068s0002, Kalax.0002s0025, Kalax.0634s0018, Kalax.1329s0006, Kalax.0003s0235, Kalax.0010s0264, Kalax.0039s0159, Kalax.0031s0037, Kalax.0164s0024, Kalax.0788s0003, Kalax.0231s0002,
Kalax.0997s0007, Kalax.0375s0050, Kalax.0377s0039, Kalax.0020s0012, Kalax.0126s0033, Kalax.0013s0174, Kalax.0971s0002, Kalax.0361s0032, Kalax.0124s0056, Kalax.1177s0004, Kalax.0004s0264, Kalax.0086s0055, Kalax.0019s0121, Kalax.0179s0048, Kalax.0008s0101, Kalax.0291s0030, Kalax.0024s0034, Kalax.0981s0006, Kalax.0036s0160, Kalax.0384s0002, Kalax.0708s0014, Kalax.0227s0057, Kalax.1012s0005, Kalax.0088s0015, Kalax.0693s0012,
Kalax.0110s0018, Kalax.0021s0068, Kalax.0163s0012, Kalax.1677s0002, Kalax.0194s0016, Kalax.0019s0162, Kalax.0141s0044, Kalax.0773s0014, Kalax.0374s0006, Kalax.0502s0007, Kalax.0287s0011, Kalax.0182s0069, Kalax.0014s0103, Kalax.0093s0064, Kalax.0433s0002, Kalax.0089s0074, Kalax.1343s0001, Kalax.0033s0070, Kalax.0511s0018, Kalax.0065s0016, Kalax.0770s0004, Kalax.0065s0093, Kalax.1002s0008, Kalax.0335s0013, Kalax.0125s0030,
Kalax.0275s0005, Kalax.0049s0102, Kalax.0672s0017, Kalax.0689s0003, Kalax.0034s0079, Kalax.0004s0284, Kalax.0136s0085, Kalax.1353s0001, Kalax.0228s0014, Kalax.1565s0002, Kalax.0544s0008, Kalax.0507s0008, Kalax.0117s0014, Kalax.0064s0010, Kalax.0039s0107, Kalax.0031s0117, Kalax.0005s0133, Kalax.0044s0129, Kalax.0161s0046, Kalax.0589s0001, Kalax.0053s0072, Kalax.0365s0030, Kalax.0387s0002, Kalax.0069s0029, Kalax.0162s0053,
Kalax.0045s0025, Kalax.0014s0160, Kalax.0157s0007, Kalax.0427s0029, Kalax.0026s0003, Kalax.0602s0023, Kalax.1491s0004, Kalax.0239s0044, Kalax.0708s0002, Kalax.0332s0035, Kalax.0424s0006, Kalax.1403s0004, Kalax.0218s0060, Kalax.1309s0005, Kalax.0231s0029, Kalax.0315s0025, Kalax.0102s0036, Kalax.0514s0011, Kalax.0831s0014, Kalax.0071s0044, Kalax.0045s0006, Kalax.0189s0042, Kalax.0005s0229, Kalax.0850s0001, Kalax.1504s0001,
Kalax.0019s0080, Kalax.0037s0011, Kalax.0130s0019, Kalax.0202s0050, Kalax.1368s0003, Kalax.0370s0029, Kalax.0429s0011, Kalax.0481s0029, Kalax.0681s0016, Kalax.0118s0064, Kalax.0272s0024, Kalax.0072s0002, Kalax.0038s0165, Kalax.1246s0006, Kalax.0144s0051, Kalax.0036s0098, Kalax.0568s0038, Kalax.0263s0001, Kalax.0091s0004, Kalax.0010s0016, Kalax.0140s0020, Kalax.0001s0151, Kalax.1053s0005, Kalax.0205s0018, Kalax.0225s0040,
Kalax.0492s0024, Kalax.0055s0063, Kalax.0276s0028, Kalax.0908s0001, Kalax.0067s0131, Kalax.0168s0003, Kalax.1061s0002, Kalax.0388s0028, Kalax.0060s0087, Kalax.0061s0143, Kalax.0065s0041, Kalax.0166s0045, Kalax.0056s0039, Kalax.0197s0052, Kalax.0592s0003, Kalax.0155s0020, Kalax.0388s0030, Kalax.1244s0003, Kalax.0360s0005, Kalax.0004s0325, Kalax.0443s0013, Kalax.0112s0082, Kalax.0462s0012, Kalax.0007s0119, Kalax.0511s0008,
Kalax.0172s0039, Kalax.1281s0003, Kalax.0066s0007, Kalax.0701s0013, Kalax.0013s0179, Kalax.0283s0018, Kalax.1731s0002, Kalax.0572s0024, Kalax.0121s0007, Kalax.0469s0018, Kalax.0547s0015, Kalax.0058s0045, Kalax.0073s0039, Kalax.0164s0085, Kalax.0135s0069, Kalax.0137s0050, Kalax.0773s0024, Kalax.0748s0012, Kalax.0035s0114, Kalax.0441s0022, Kalax.0006s0238, Kalax.0086s0040, Kalax.0760s0008, Kalax.0258s0035, Kalax.0029s0090,
Kalax.0331s0018, Kalax.0058s0050, Kalax.0144s0025, Kalax.0217s0077, Kalax.0077s0070, Kalax.0611s0013, Kalax.0063s0139, Kalax.0702s0017, Kalax.0391s0030, Kalax.0152s0075, Kalax.0379s0014, Kalax.0145s0056, Kalax.0262s0040, Kalax.0196s0100, Kalax.0006s0189, Kalax.0029s0024, Kalax.0301s0017, Kalax.1065s0005, Kalax.0113s0011, Kalax.0052s0113, Kalax.0090s0046, Kalax.0096s0089, Kalax.0793s0002, Kalax.0542s0017, Kalax.0004s0066,
Kalax.0004s0189, Kalax.0005s0197, Kalax.0011s0039, Kalax.1825s0001, Kalax.0785s0007, Kalax.0813s0009, Kalax.0174s0016, Kalax.1717s0004, Kalax.0457s0040, Kalax.0352s0015, Kalax.0946s0012, Kalax.0225s0006, Kalax.0568s0021, Kalax.0030s0063, Kalax.0066s0015, Kalax.0501s0025, Kalax.0100s0066, Kalax.0843s0013, Kalax.0672s0020, Kalax.0110s0090, Kalax.0084s0054, Kalax.0053s0148, Kalax.0102s0055, Kalax.0017s0170, Kalax.1081s0008,
Kalax.0146s0038, Kalax.0095s0017, Kalax.0020s0020, Kalax.0177s0041, Kalax.0552s0019, Kalax.0543s0026, Kalax.0153s0032, Kalax.0385s0019, Kalax.0262s0035, Kalax.0418s0002, Kalax.0699s0006, Kalax.0167s0012, Kalax.0346s0006, Kalax.0997s0009, Kalax.0945s0010, Kalax.0002s0239, Kalax.0161s0035, Kalax.0004s0040, Kalax.0060s0080, Kalax.0329s0019, Kalax.0088s0064, Kalax.0126s0043, Kalax.1218s0008, Kalax.0659s0014, Kalax.0148s0010,
Kalax.0104s0047, Kalax.0462s0029, Kalax.0236s0022, Kalax.0162s0052, Kalax.1221s0005, Kalax.1080s0014, Kalax.0301s0007, Kalax.0644s0010, Kalax.1161s0003, Kalax.0011s0110, Kalax.0039s0091, Kalax.0538s0012, Kalax.0006s0279, Kalax.0006s0083, Kalax.0345s0014, Kalax.0862s0020, Kalax.0086s0042, Kalax.0002s0292, Kalax.1302s0001, Kalax.1234s0005, Kalax.0016s0059, Kalax.0320s0013, Kalax.0710s0026, Kalax.0181s0078, Kalax.1123s0005,
Kalax.0751s0017, Kalax.0375s0037, Kalax.0043s0074, Kalax.0287s0012, Kalax.0795s0007, Kalax.0214s0032, Kalax.0077s0025, Kalax.0792s0004, Kalax.0163s0029, Kalax.0013s0213, Kalax.0173s0042, Kalax.0497s0006, Kalax.0013s0187, Kalax.0016s0114, Kalax.0631s0006, Kalax.0909s0003, Kalax.0564s0008, Kalax.0165s0058, Kalax.0071s0025, Kalax.0510s0008, Kalax.0125s0041, Kalax.0722s0004, Kalax.0182s0021, Kalax.0211s0004, Kalax.0289s0046,
Kalax.0442s0048, Kalax.0136s0125, Kalax.0026s0157, Kalax.0732s0013, Kalax.0247s0053, Kalax.0215s0019, Kalax.0982s0002, Kalax.0165s0010, Kalax.0596s0031, Kalax.0012s0010, Kalax.0861s0016, Kalax.0518s0018, Kalax.0155s0028, Kalax.0029s0121, Kalax.0492s0006, Kalax.1231s0002, Kalax.0734s0006, Kalax.0177s0039, Kalax.0554s0003, Kalax.0468s0030, Kalax.0045s0117, Kalax.0286s0037, Kalax.0114s0100, Kalax.1322s0007, Kalax.0354s0042,
Kalax.0549s0001, Kalax.0102s0098, Kalax.0110s0048, Kalax.0601s0026, Kalax.0082s0072, Kalax.0195s0032, Kalax.0043s0080, Kalax.0387s0006, Kalax.0603s0015, Kalax.0130s0007, Kalax.0147s0051, Kalax.0036s0140, Kalax.0384s0032, Kalax.0441s0029, Kalax.0227s0035, Kalax.0292s0043, Kalax.0006s0156, Kalax.0049s0095, Kalax.0477s0005, Kalax.0433s0023, Kalax.0110s0066, Kalax.0465s0027, Kalax.0801s0014, Kalax.0550s0019, Kalax.0356s0027,
Kalax.0146s0003, Kalax.0502s0008, Kalax.0014s0015, Kalax.0290s0008, Kalax.0041s0142, Kalax.0804s0003, Kalax.0503s0002, Kalax.0739s0004, Kalax.0470s0011, Kalax.0002s0075, Kalax.1319s0008, Kalax.0300s0044, Kalax.1046s0002, Kalax.0122s0016, Kalax.0061s0048, Kalax.1074s0006, Kalax.0109s0096, Kalax.0029s0076, Kalax.0425s0030, Kalax.0356s0038, Kalax.0031s0097, Kalax.0653s0028, Kalax.0135s0002, Kalax.0047s0074, Kalax.0471s0023,
Kalax.0693s0002, Kalax.0251s0012, Kalax.0077s0050, Kalax.0051s0036, Kalax.0634s0006, Kalax.0071s0078, Kalax.1278s0002, Kalax.0328s0027, Kalax.0140s0068, Kalax.0140s0016, Kalax.0729s0008, Kalax.0005s0020, Kalax.0130s0020, Kalax.0550s0005, Kalax.0022s0009, Kalax.1257s0003, Kalax.0160s0044, Kalax.0011s0133, Kalax.0051s0022, Kalax.0002s0039, Kalax.0004s0139, Kalax.0082s0010, Kalax.0437s0028, Kalax.0208s0019, Kalax.0184s0028,
Kalax.0527s0028, Kalax.0146s0060, Kalax.0596s0004, Kalax.0135s0090, Kalax.0437s0046, Kalax.1043s0011, Kalax.0669s0007, Kalax.0342s0010, Kalax.0021s0092, Kalax.0250s0029, Kalax.0017s0151, Kalax.0745s0001, Kalax.0960s0007, Kalax.1453s0005, Kalax.0009s0144, Kalax.0205s0010, Kalax.0385s0047, Kalax.0510s0030, Kalax.0501s0009, Kalax.0568s0020, Kalax.0608s0020, Kalax.0670s0028, Kalax.1322s0006, Kalax.0041s0043, Kalax.0160s0039
